Organism: Paracoccus lichenicola. Proteins placed by automatic annotation (unreviewed entries).

Sub-pathway: XMP from xanthine
Step 1 of 1: xanthine phosphoribosyltransferase (EC 2.4.2.22); hypoxanthine phosphoribosyltransferase (EC 2.4.2.8). Genes: gpt (GIY56_04405, A0A6L6HK94)
  XMP + diphosphate = xanthine + 5-phospho-alpha-D-ribose 1-diphosphate [RHEA:10800]
  IMP + diphosphate = hypoxanthine + 5-phospho-alpha-D-ribose 1-diphosphate [RHEA:17973]
  GMP + diphosphate = guanine + 5-phospho-alpha-D-ribose 1-diphosphate [RHEA:25424]

Pathway: XMP biosynthesis via salvage pathway (purine metabolism) in Paracoccus lichenicola.
